IMP biosynthesis via salvage pathway in Cryobacterium serini

Class: Purine metabolism. Proteins placed by automatic annotation (unreviewed entries).

Sub-pathway: IMP from hypoxanthine
Step 1 of 1: hypoxanthine phosphoribosyltransferase (EC 2.4.2.8). Genes: hpt (E3T51_10480, A0A4V3IX27)
  GMP + diphosphate = guanine + 5-phospho-alpha-D-ribose 1-diphosphate [RHEA:25424]
  IMP + diphosphate = hypoxanthine + 5-phospho-alpha-D-ribose 1-diphosphate [RHEA:17973]
